Ergothioneine biosynthesis in Spongiactinospora gelatinilytica

Class: Amino-acid biosynthesis. Proteins placed by automatic annotation (unreviewed entries).

Member: glutamate--cysteine ligase (EC 6.3.2.2). Genes: egtA (C1I98_23625, A0A2W2GZV7)
  L-cysteine + L-glutamate + ATP = gamma-L-glutamyl-L-cysteine + ADP + phosphate + H(+) [RHEA:13285]
Member: L-histidine N(alpha)-methyltransferase (EC 2.1.1.44). Genes: egtD (C1I98_23640, A0A2W2GZW9)
  L-histidine + 3 S-adenosyl-L-methionine = hercynine + 3 S-adenosyl-L-homocysteine + 3 H(+) [RHEA:38471]
Member: gamma-glutamyl hercynylcysteine S-oxide synthase (EC 1.14.99.50). Genes: egtB (C1I98_23630, A0A2W2GQM7)
  gamma-L-glutamyl-L-cysteine + hercynine + O2 = gamma-L-glutamyl-hercynylcysteine S-oxide + H2O [RHEA:42672]
Member: gamma-glutamyl hercynylcysteine S-oxide hydrolase (EC 3.5.1.118). Genes: egtC (C1I98_23635, A0A2W2GAK5)
  gamma-L-glutamyl-hercynylcysteine S-oxide + H2O = S-(hercyn-2-yl)-L-cysteine S-oxide + L-glutamate [RHEA:42684]
